Glutathione biosynthesis in Secundilactobacillus oryzae JCM 18671

Class: Sulfur metabolism. Proteins placed by automatic annotation (unreviewed entries).

Sub-pathway: glutathione from L-cysteine and L-glutamate
Step 1 of 2: glutamate--cysteine ligase (EC 6.3.2.2). Genes: LOSG293_310070 (A0A081BK88)
  L-cysteine + L-glutamate + ATP = gamma-L-glutamyl-L-cysteine + ADP + phosphate + H(+) [RHEA:13285]
